Organism: Utricularia gibba
Source: MapMan bin assignment (PLAZA 5.0)

Genes assigned to this bin (2):
- unitig_52.g17550
- unitig_578.g16005

MapMan bin: Coenzyme metabolism > thiamine pyrophosphate biosynthesis > thiazole biosynthesis > biosynthetic protein (Thi4)
Identifier: 7.2.2.1
Parent bin: Coenzyme metabolism > thiamine pyrophosphate biosynthesis > thiazole biosynthesis
